UDP-alpha-D-xylose biosynthesis in Algoriphagus sanaruensis

Class: Nucleotide-sugar biosynthesis. Proteins placed by automatic annotation (unreviewed entries).

Other members. Genes: AO498_09965 (A0A142ENP5)
